Organism: Cajanus cajan

Inferred computationally, by protein orthology, from the curated rice pathway; names of forms and residue numbers follow that pathway's proteins.

Steps:

(1) pyruvate + CoA-SH + NAD+ => acetyl-CoA + CO2 + NADH + H+
Reaction: PYR + CoA-SH + NAD+ → Ac-CoA + CO2 + NADH + H+
Takes place in: mitochondrial matrix
Enzyme or catalyst: PDH complex, obsolete pyruvate dehydrogenase activity
Where:
  PYR = pyruvate
  CoA-SH = coenzyme A(4-)
  Ac-CoA = acetyl-CoA(4-)
  PDH complex = complex of 12 LPD E3:FAD complex, 20 PDH E1 heterotetramer, 20 PDH E2 trimer
  LPD E3:FAD complex = complex of FAD, LPDE3-1 (LOC_OS01G22520.1) (C.cajan_25121)
  PDH E1 heterotetramer = complex of 2 Ghost homologue of PDHE1A, 2 Ghost homologue of PDHE1B, 2 FAD
  PDH E2 trimer = complex of 3 Ghost homologue of PDHE2
Leads on, in another pathway, to: oxaloacetate + acetyl-CoA + H2O => citrate + CoA-SH

Genes (1): C.cajan_25121

Pathway: Mitochondrial pyruvate metabolism
Plant Reactome R-CCA-1119351; GO: pyruvate catabolic process (GO:0042867)

Part of: Generation of precursor metabolites and energy